Mycolicibacterium sp. 46.1-1 (Dengtongchu/Genome-metabolic-model): Carbohydrates and related molecules
Organism: Mycolicibacterium sp.
16 reactions and 15 genes.
The model file names no subsystems; reactions are grouped by the subsystem or pathway that their identifiers have in BiGG, VMH, KEGG or MetaCyc, so a group may be only a fragment of its pathway.

reaction | equation | compartment | EC | gene rule | PMID
ALDD3: Aldehyde dehydrogenase  propanal  NAD | H2O + NAD+ + Propanal => 2 H+ + NADH + Propionate (n-C3:0) | cytosol | - | NODE_1_length_707657_cov_58_370032_246 | -
ALDD31_1: Aldehyde dehydrogenase  aminoacetaldehyde  NAD | Aminoacetaldehyde C2H5NO + H2O + NAD+ => Glycine + 2 H+ + NADH | cytosol | - | NODE_1_length_707657_cov_58_370032_246 | -
ALDD4x: Aldehyde dehydrogenase  methylmalonate semialdehyde  NAD | H2O + S Methylmalonate semialdehyde + NAD+ => 2 H+ + Methylmalonate + NADH | cytosol | - | NODE_1_length_707657_cov_58_370032_246 | -
ALDD5: Aldehyde dehydrogenase  pentanal  NAD | H2O + NAD+ + Pentanal => 2 H+ + NADH + Pentanoate | cytosol | 1.2.1.19, 1.2.1.24, 1.2.1.3 | NODE_1_length_707657_cov_58_370032_246 | -
ALDD6: Aldehyde dehydrogenase  hexanal  NAD | H2O + Hexanal + NAD+ => 2 H+ + Hexanoate (n-C6:0) + NADH | cytosol | 1.2.1.3, 1.2.1.36, 1.2.1.48, 1.2.1.5 | NODE_1_length_707657_cov_58_370032_246 | -
ARABRr: Arabinose reductase | L-Arabinose + H+ + NADPH <=> L Arabinitol + NADP+ | cytosol | 1.1.1.2, 1.1.1.21 | NODE_15_length_137859_cov_49_333319_83 or NODE_38_length_42990_cov_50_996806_3 | -
FORAMD | Formamide + H2O => Formate + Ammonium | cytosol | 3.5.1.49 | NODE_17_length_120780_cov_63_441577_112 or NODE_17_length_120780_cov_63_441577_98 | -
GLCRD_1: Glucarate dehydratase | D-Glucarate => 5 Dehydro 4 deoxy D glucarate + H2O | cytosol | 4.2.1.40 | NODE_32_length_53603_cov_62_206041_57 | -
D4DGCD: 5 dehydro 4 deoxyglucarate dehydratase | 5 Dehydro 4 deoxy D glucarate + H+ => 2 5 Dioxopentanoate + CO2 + H2O | cytosol | - | NODE_32_length_53603_cov_62_206041_58 | -
GLXCBL: Glyoxalate carboligase | 2 Glyoxylate + H+ => 2 Hydroxy 3 oxopropanoate + CO2 | cytosol | 4.1.1.47 | NODE_11_length_171757_cov_43_788754_96 | -
HOXPRx: 2 hydroxy 3 oxopropionate reductase  NAD | (R)-Glycerate + NAD+ <=> 2 Hydroxy 3 oxopropanoate + H+ + NADH | cytosol | 1.1.1.60 | - | -
GNKr: Gluconokinase | ATP + D Gluconate <=> 6-Phospho-D-gluconate + ADP + H+ | cytosol | 2.7.1.12 | NODE_8_length_212006_cov_52_050300_84 | -
INSCR: Inositol catabolic reactions  lumped | 2-Inosose + ATP => ADP + Dihydroxyacetone phosphate + 2 H+ + Malonate semialdehyde | cytosol | - | NODE_19_length_117338_cov_49_633373_18 and NODE_5_length_384116_cov_53_306929_113 and NODE_5_length_384116_cov_53_306929_115 and NODE_5_length_384116_cov_53_306929_116 | -
MCA: Methyl cis aconitase | 2-Methylcitrate <=> Methylisocitrate | cytosol | - | - | -
PGMT_B: B phosphoglucomutase | Beta D glucose 6 phosphate <=> Beta D Glucose 1 phosphate | cytosol | 5.4.2.6 | NODE_2_length_509190_cov_56_511901_446 | -
S6PG: Salicin 6 phosphate glucohydrolase | H2O + Salicin 6-phosphate => 2 Hydroxymethyl phenol + D-Glucose 6-phosphate | cytosol | 3.2.1.86 | NODE_16_length_133867_cov_46_403011_76 | -